Alanine, aspartate and glutamate metabolism - Candidatus Methanospirare jalkutatii
KEGG pathway mjk00250
Organism: Candidatus Methanospirare jalkutatii (Prokaryotes > Archaea > Methanobacteriota > Methanospirare)
Genes are placed on KEGG's reference pathway by orthology. The organism may not use every step.
Only part of this genome's gene assignments is listed here.
Class: Metabolism > Amino acid metabolism

[Reactions]
- L-Glutamate => L-Glutamine. ATP + L-Glutamate + Ammonia <=> ADP + Orthophosphate + L-Glutamine (R00253, EC 6.3.1.2). Catalysed by glutamine synthetase: glnA (N2V74_00975), glnA (N2V74_04885).
- L-Glutamine => Ammonia + L-Glutamate. L-Glutamine + H2O <=> L-Glutamate + Ammonia (R00256, EC 3.5.1.2, 6.3.5.5). Catalysed by carbamoyl-phosphate synthase large subunit: carB (N2V74_07765); carbamoyl-phosphate synthase small subunit: carA (N2V74_07935); phosphoribosylformylglycinamidine synthase subunit PurQ / glutaminase: purQ (N2V74_00590), purQ (N2V74_05270).
- L-Glutamine => Carbamoyl phosphate. 2 ATP + L-Glutamine + HCO3- + H2O <=> 2 ADP + Orthophosphate + L-Glutamate + Carbamoyl phosphate (R00575, EC 6.3.5.5). Catalysed by carbamoyl-phosphate synthase large subunit: carB; carbamoyl-phosphate synthase small subunit: carA.
- L-Glutamine => 5-Phosphoribosylamine. 5-Phosphoribosylamine + Diphosphate + L-Glutamate <=> L-Glutamine + 5-Phospho-alpha-D-ribose 1-diphosphate + H2O (R01072, EC 2.4.2.14). Catalysed by amidophosphoribosyltransferase: purF (N2V74_06310).
- N6-(1,2-Dicarboxyethyl)-AMP => Fumarate. N6-(1,2-Dicarboxyethyl)-AMP <=> Fumarate + AMP (R01083, EC 4.3.2.2). Catalysed by adenylosuccinate lyase: purB (N2V74_01200), purB (N2V74_04660).
- L-Aspartate => N-Carbamoyl-L-aspartate. Carbamoyl phosphate + L-Aspartate <=> Orthophosphate + N-Carbamoyl-L-aspartate (R01397, EC 2.1.3.2). Catalysed by aspartate carbamoyltransferase catalytic subunit: pyrB (N2V74_07125).
- N-(L-Arginino)succinate => Fumarate. N-(L-Arginino)succinate <=> Fumarate + L-Arginine (R01086, EC 4.3.2.1). Catalysed by argininosuccinate lyase: argH (N2V74_07705).
